Pathway: Virion - Hepatitis viruses - Prunus dulcis (almond)
KEGG pathway pdul03272
Organism: Prunus dulcis (almond) (Eukaryotes > Plants > Eudicots > Rose family)
Projected from a reference pathway through KEGG orthologs, so not all of it need apply to this organism.
Only part of this genome's gene assignments is listed here.
Class: Genetic Information Processing > Information processing in viruses

Genes
  117613189: dipeptidyl aminopeptidase 4-like isoform X1 [K01278; EC 3.4.14.5]
  117618637: dipeptidyl aminopeptidase 4 isoform X1 [K01278; EC 3.4.14.5]
  117613401: protein ELC-like [K12183]
  117619342: protein ELC-like [K12183]
  117636843: protein ELC-like isoform X1 [K12183]
  117634385: vacuolar protein sorting-associated protein 32 homolog 2 [K12194]
  117638069: vacuolar protein sorting-associated protein 32 homolog 2-like [K12194]
  117630777: vacuolar protein-sorting-associated protein 4 [K12196]
  117620812: ESCRT-related protein CHMP1B [K12197]
  117620813: ESCRT-related protein CHMP1B [K12197]
  117616187: vacuolar-sorting protein BRO1-like [K12200]
  117634548: vacuolar-sorting protein BRO1-like [K12200]
  117623393: charged multivesicular body protein 7 isoform X1 [K15053]
